Organism: Silvimonas terrae. Proteins placed by automatic annotation (unreviewed entries).

Sub-pathway: L-glutamate from L-proline
Step 2 of 2: L-glutamate gamma-semialdehyde dehydrogenase (EC 1.2.1.88); proline dehydrogenase (EC 1.5.5.2). Genes: HNQ50_000277 (A0A840R9I5)
  L-glutamate 5-semialdehyde + NAD(+) + H2O = L-glutamate + NADH + 2 H(+) [RHEA:30235]
  L-proline + a quinone = (S)-1-pyrroline-5-carboxylate + a quinol + H(+) [RHEA:23784]

Pathway: L-proline degradation into L-glutamate (amino-acid degradation) in Silvimonas terrae.
